A KEGG organism pathway
Organism: Amycolatopsis carbonis (Prokaryotes > Bacteria > Actinomycetota > Amycolatopsis)
Derived from the reference map by orthology, which does not show that the pathway is active here.

[Reactions]
- 5-Methylphenazine-1-carboxylate => Pyocyanine. 5-Methylphenazine-1-carboxylate + NADH + Oxygen <=> Pyocyanine + NAD+ + CO2 + H2O (R11346, EC 1.14.13.218). Catalysed by 5-methylphenazine-1-carboxylate 1-monooxygenase: QRX50_28655.
- Chorismate => Anthranilate. Chorismate + L-Glutamine <=> Anthranilate + Pyruvate + L-Glutamate (R00986, EC 4.1.3.27). Catalysed by anthranilate synthase component I: QRX50_45565.
- Phenazine-1-carboxylate => 1-Hydroxyphenazine. Phenazine-1-carboxylate + NADH + Oxygen + H+ <=> 1-Hydroxyphenazine + NAD+ + CO2 + H2O (R11578, EC 1.14.13.218). Catalysed by 5-methylphenazine-1-carboxylate 1-monooxygenase: QRX50_28655.

The pathway described above: Phenazine biosynthesis - Amycolatopsis carbonis
KEGG pathway acab00405
Class: Metabolism > Biosynthesis of other secondary metabolites
